Glycerophospholipid metabolism in Rugamonas rubra

Class: Membrane lipid metabolism. Proteins placed by automatic annotation (unreviewed entries).

Member: glycerol-3-phosphate dehydrogenase [NAD(P)(+)] (EC 1.1.1.94); glycerol-3-phosphate dehydrogenase (NAD(+)) (EC 1.1.1.8). Genes: gpsA (SAMN02982985_01333, A0A1I4K7N3)
  sn-glycerol 3-phosphate + NAD(+) = dihydroxyacetone phosphate + NADH + H(+) [RHEA:11092]
  sn-glycerol 3-phosphate + NADP(+) = dihydroxyacetone phosphate + NADPH + H(+) [RHEA:11096]
